MapMan bin: Carbohydrate metabolism > starch metabolism > biosynthesis > starch synthase activities > starch synthase (SSIII)
Species: Vanilla planifolia
Database: MapMan bin assignment (PLAZA 5.0)
Identifier: 3.2.2.4.3
Parent bin: Carbohydrate metabolism > starch metabolism > biosynthesis > starch synthase activities

Genes assigned to this bin (3):
- HPP92_011145
- HPP92_011147
- HPP92_011146
